EMBL GEMs Microterricola viridarii ERGS5 02: Fatty acid activation
Organism: Microterricola viridarii ERGS5 02
3 reactions and 3 genes.
The model file names no subsystems; reactions are grouped by the subsystem or pathway that their identifiers have in BiGG, VMH, KEGG or MetaCyc, so a group may be only a fragment of its pathway.

reaction | equation | compartment | EC | gene rule | PMID
Fatty acid  CoA ligase  hexadecanoate | ATP + CoA + Hexadecanoate (n-C16:0) -> AMP + Palmitoyl-CoA (n-C16:0CoA) + Diphosphate | cytosol | 6.2.1.3 | WP_067226591.1 or WP_067226768.1 or WP_067227450.1 | -
Fatty acid  CoA ligase  hexadecenoate | ATP + CoA + Hexadecenoate (n-C16:1) -> AMP + Hexadecenoyl-CoA (n-C16:1CoA) + Diphosphate | cytosol | - | WP_067226591.1 or WP_067226768.1 | -
Fatty acid  CoA ligase  octadecenoate | ATP + CoA + Octadecenoate (n-C18:1) -> AMP + Octadecenoyl-CoA (n-C18:1CoA) + Diphosphate | cytosol | - | WP_067226591.1 or WP_067226768.1 | -

Genes: WP_067226591.1, WP_067226768.1, WP_067227450.1